Carbohydrate-active enzymes of one genome, by CAZy family (locus or protein name [GenBank protein]).
Glycoside Hydrolases (GH) in 65 proteins; GlycosylTransferases (GT) in 52 proteins; Polysaccharide Lyases (PL) in 1 proteins; Carbohydrate Esterases (CE) in 3 proteins; Carbohydrate-Binding Modules (CBM) in 8 proteins

GH1
  PAGR_p034 [AER34705.1]
  PAGR_g3273 [AER33765.1]
  PAGR_g0897 [AER31428.1]
  PAGR_g0028 [AER30569.1]
  PAGR_g2577 [AER33076.1]
  PAGR_g2710 [AER33208.1]
GH2
  PAGR_g3945 [AER34430.1]
  PAGR_g2524 [AER33026.1]
GH3
  PAGR_g2911 [AER33408.1]
  PAGR_g2649 [AER33147.1]
  PAGR_g2154 [AER32664.1]
GH4
  PAGR_g0850 [AER31382.1]
  PAGR_g1917 [AER32432.1]
GH8
  PAGR_g4144 [AER34629.1]
GH10
  PAGR_g3902 [AER34387.1]
GH13
  PAGR_g0348 [AER30887.1]
  PAGR_g2358 [AER32867.1]
  PAGR_g1755 [AER32274.1]
GH15
  PAGR_p107 [AER34777.1]
  PAGR_g2918 [AER33415.1]
GH20
  PAGR_g3703 [AER34192.1]
GH23
  PAGR_g3550 [AER34042.1]
  PAGR_g2598 [AER33097.1]
  PAGR_g0846 [AER31378.1]
  PAGR_g1142 [AER31668.1]
  PAGR_g1845 [AER32360.1]
GH23+CBM50+CBM50
  PAGR_g3373 [AER33865.1]
GH24
  PAGR_g0667 [AER31203.1]
  PAGR_g0621 [AER31157.1]
  PAGR_g3305 [AER33797.1]
  PAGR_g3121 [AER33613.1]
  PAGR_g1665 [AER32188.1]
  PAGR_g1823 [AER32338.1]
GH28
  PAGR_g3952 [AER34437.1]
  PAGR_g3063 [AER33559.1]
GH31
  PAGR_g0540 [AER31077.1]
  PAGR_g0771 [AER31307.1]
GH32
  PAGR_g3941 [AER34426.1]
GH33
  PAGR_p068 [AER34739.1]
GH37
  PAGR_g0830 [AER31362.1]
  PAGR_g2590 [AER33089.1]
GH38
  PAGR_g1700 [AER32219.1]
GH43
  PAGR_g3459 [AER33951.1]
GH51
  PAGR_g1435 [AER31959.1]
GH73
  PAGR_g2674 [AER33172.1]
  PAGR_g1684 [AER32207.1]
GH77
  PAGR_g2190 [AER32700.1]
  PAGR_g0343 [AER30882.1]
GH102
  PAGR_g0933 [AER31464.1]
GH103
  PAGR_g0997 [AER31528.1]
GH105
  PAGR_g3614 [AER34106.1]
GH127
  PAGR_g1212 [AER31738.1]
GH140
  PAGR_g3073 [AER33568.1]
GH186
  PAGR_g2707 [AER33205.1]
  PAGR_g1407 [AER31931.1]
  PAGR_g0561 [AER31097.1]
GHnc
  PAGR_g3862 [AER34350.1]
  PAGR_g3867 [AER34355.1]
  PAGR_g2659 [AER33157.1]
GT1
  PAGR_p226 [AER34888.1]
  PAGR_g3445 [AER33937.1]
GT2
  PAGR_p092 [AER34763.1]
  PAGR_g2768 [AER33266.1]
  PAGR_g4148 [AER34633.1]
  PAGR_g1545 [AER32069.1]
  PAGR_g0133 [AER30674.1]
  PAGR_g1528 [AER32052.1]
  PAGR_g3895 [AER34380.1]
  PAGR_g1547 [AER32071.1]
  PAGR_g2706 [AER33204.1]
  PAGR_g3897 [AER34382.1]
  PAGR_g0137 (fragment) [AER30678.1]
  PAGR_g1529 [AER32053.1]
  PAGR_g1763 [AER32282.1]
  PAGR_g1764 [AER32283.1]
GT4
  PAGR_g1530 [AER32054.1]
  PAGR_g0135 [AER30676.1]
  PAGR_g1533 [AER32057.1]
  PAGR_g0140 [AER30681.1]
  PAGR_g0143 [AER30684.1]
GT5
  PAGR_g0336 [AER30875.1]
GT8
  PAGR_g1598 [AER32121.1]
GT9
  PAGR_g0136 [AER30677.1]
  PAGR_g0146 [AER30687.1]
  PAGR_g0138 [AER30679.1]
  PAGR_g0145 [AER30686.1]
  PAGR_g2626 [AER33125.1]
  PAGR_g0142 [AER30683.1]
GT19
  PAGR_g3393 [AER33885.1]
GT20
  PAGR_g1861 [AER32376.1]
GT26
  PAGR_g4120 [AER34605.1]
GT28
  PAGR_g3479 [AER33971.1]
GT30
  PAGR_g0134 [AER30675.1]
GT35
  PAGR_g0337 [AER30876.1]
  PAGR_g2189 [AER32699.1]
  PAGR_g0342 [AER30881.1]
GT51
  PAGR_g0360 [AER30899.1]
  PAGR_g1163 [AER31689.1]
  PAGR_g3757 [AER34246.1]
  PAGR_g3424 [AER33916.1]
GT56
  PAGR_g4122 [AER34607.1]
GT81
  PAGR_g1727 [AER32246.1]
GT83
  PAGR_p095 [AER34766.1]
GT84+GH189+GH94
  PAGR_p101 [AER34771.1]
GT119
  PAGR_g3035 [AER33531.1]
  PAGR_g3480 [AER33972.1]
GT120
  PAGR_g4121 [AER34606.1]
GT121
  PAGR_g0144 [AER30685.1]
GT122
  PAGR_g1527 [AER32051.1]
  PAGR_g1546 [AER32070.1]
GTnc
  PAGR_g2146 [AER32657.1]
PL38
  PAGR_g3411 [AER33903.1]
CE4
  PAGR_g3357 [AER33849.1]
CE9
  PAGR_g3013 [AER33509.1]
CE11
  PAGR_g3473 [AER33965.1]
CBM48+GH13
  PAGR_g0333 [AER30872.1]
  PAGR_g2357 [AER32866.1]
  PAGR_g2359 [AER32868.1]
  PAGR_g0334 [AER30873.1]
CBM50
  PAGR_g0992 [AER31523.1]
  PAGR_g1899 [AER32414.1]
CBM50+CBM50
  PAGR_g0493 [AER31032.1]

Name of this entry: Pantoea ananatis PA13.